Organism: Acer truncatum
Source: MapMan bin assignment (PLAZA 5.0)

Genes assigned to this bin (1):
- Atru.chr3.51

MapMan bin: Protein biosynthesis > ribosome biogenesis > large ribosomal subunit (LSU) > LSU processome > 60S ribosomal subunit cytoplasmic maturation > ribosome assembly factor (eIF6)
Identifier: 17.1.2.2.3.8
Parent bin: Protein biosynthesis > ribosome biogenesis > large ribosomal subunit (LSU) > LSU processome > 60S ribosomal subunit cytoplasmic maturation
